4-aminobutanoate degradation in Neodrepanis coruscans

Class: Amino-acid degradation. Proteins placed by automatic annotation (unreviewed entries).

Member: succinate-semialdehyde dehydrogenase (NAD(+)) (EC 1.2.1.24); succinate-semialdehyde dehydrogenase [NAD(P)(+)] (EC 1.2.1.16). Genes: Aldh5a1 (NEOCOR_R03972, A0A7L2RJU7)
  succinate semialdehyde + NAD(+) + H2O = succinate + NADH + 2 H(+) [RHEA:13217]
